EMBL GEMs Echinicola vietnamensis DSM 17526: Valine, leucine, and isoleucine metabolism
Organism: Echinicola vietnamensis DSM 17526
19 reactions and 17 genes.
The model file names no subsystems; reactions are grouped by the subsystem or pathway that their identifiers have in BiGG, VMH, KEGG or MetaCyc, so a group may be only a fragment of its pathway.

- H2O + (S)-3-Hydroxyisobutyryl-CoA -> CoA + H+ + 3-Hydroxy-2-methylpropanoate in the cytosol. 3-hydroxyisobutyryl-CoA hydrolase (EC 3.1.2.4), no gene assigned.
- H+ + 2 Pyruvate -> (S)-2-Acetolactate + CO2 in the cytosol. Acetolactate synthase (EC 2.2.1.6), encoded by WP_015265868.1 and WP_015265869.1.
- (R)-2,3-Dihydroxy-3-methylbutanoate + NADP+ <-> (S)-2-Acetolactate + H+ + NADPH in the cytosol. Ketol-acid reductoisomerase (2,3-dihydroxy-3-methylbutanoate) (EC 1.1.1.86), no gene assigned.
- O2 + 2 Isobutyryl-CoA -> 2 H2O + 2 2-Methylprop-2-enoyl-CoA in the cytosol. Acyl CoA dehydrogenase  isobutyryl CoA (EC 1.3.99.2), encoded by WP_015264908.1 or WP_041739585.1.
- (R)-2,3-Dihydroxy-3-methylbutanoate -> 3-Methyl-2-oxobutanoate + H2O in the cytosol. Dihydroxy-acid dehydratase (2,3-dihydroxy-3-methylbutanoate) (EC 4.2.1.9), encoded by WP_015264688.1 or WP_041738531.1.
- 3-Methyl-2-oxobutanoate + Acetyl-CoA + H2O -> 3-Carboxy-3-hydroxy-4-methylpentanoate + CoA + H+ in the cytosol. 2-isopropylmalate synthase (EC 2.3.3.13), encoded by WP_015267587.1 or WP_052331420.1.
- 2-Isopropylmaleate + H2O <-> 3-Carboxy-3-hydroxy-4-methylpentanoate in the cytosol. 2-isopropylmalate hydratase (EC 4.2.1.33), encoded by WP_015265871.1 or (WP_015265871.1 and WP_015265872.1).
- H2O + NAD+ + L-Valine <-> 3-Methyl-2-oxobutanoate + H+ + NADH + Ammonium in the cytosol. Valine dehydrogenase (EC 1.4.1.23, 1.4.1.9), encoded by WP_015265583.1.
- 2-Oxoglutarate + L-Valine <-> 3-Methyl-2-oxobutanoate + L-Glutamate in the cytosol. Valine transaminase (EC 2.6.1.6), encoded by WP_015263881.1 or WP_015265454.1 or WP_015266010.1.
- 2-Oxoglutarate + L-Isoleucine <-> (S)-3-Methyl-2-oxopentanoate + L-Glutamate in the cytosol. Isoleucine transaminase (EC 2.6.1.42), encoded by WP_015263881.1 or WP_015265454.1 or WP_015266010.1.
- 2-Oxoglutarate + L-Leucine <-> 4-Methyl-2-oxopentanoate + L-Glutamate in the cytosol. Leucine transaminase (EC 2.6.1.67), encoded by WP_015263881.1 or WP_015265454.1 or WP_015266010.1.
- H2O + L-Leucine + NAD+ <-> 4-Methyl-2-oxopentanoate + H+ + NADH + Ammonium in the cytosol. L leucine dehydrogenase (EC 1.4.1.9), encoded by WP_015265583.1.
- 3-Carboxy-2-hydroxy-4-methylpentanoate + NAD+ -> 3-Carboxy-4-methyl-2-oxopentanoate + H+ + NADH in the cytosol. 3-isopropylmalate dehydrogenase (EC 1.1.1.85), encoded by WP_041738533.1.
- 3-Carboxy-4-methyl-2-oxopentanoate + H+ -> 4-Methyl-2-oxopentanoate + CO2 in the cytosol. 2-Oxo-4-methyl-3-carboxypentanoate decarboxylation (EC 1.1.1.85), encoded by WP_041738533.1 (can also be spontaneous).
- 3-Carboxy-2-hydroxy-4-methylpentanoate <-> 2-Isopropylmaleate + H2O in the cytosol. 3-isopropylmalate dehydratase (EC 4.2.1.33), encoded by WP_015265871.1 or (WP_015265871.1 and WP_015265872.1).
- L-Threonine -> 2-Oxobutanoate + Ammonium in the cytosol. L-threonine deaminase (EC 4.3.1.19), encoded by WP_015265024.1 or WP_015267122.1.
- 2-Oxobutanoate + H+ + Pyruvate -> (S)-2-Aceto-2-hydroxybutanoate + CO2 in the cytosol. 2-aceto-2-hydroxybutanoate synthase (EC 2.2.1.6), encoded by WP_015265868.1 and WP_015265869.1.
- (S)-2-Aceto-2-hydroxybutanoate + H+ + NADPH <-> (R)-2,3-Dihydroxy-3-methylpentanoate + NADP+ in the cytosol. Ketol-acid reductoisomerase (2-Acetolactate) (EC 1.1.1.86), no gene assigned.
- (R)-2,3-Dihydroxy-3-methylpentanoate -> (S)-3-Methyl-2-oxopentanoate + H2O in the cytosol. Dihydroxy-acid dehydratase (2,3-dihydroxy-3-methylpentanoate) (EC 4.2.1.9), encoded by WP_015264688.1 or WP_041738531.1.

Genes: WP_015265868.1, WP_015265869.1, WP_015264908.1, WP_041739585.1, WP_015264688.1, WP_041738531.1, WP_015263881.1, WP_015265454.1, WP_015266010.1, WP_041738533.1, WP_015265871.1, WP_015265872.1, WP_015267587.1, WP_052331420.1, WP_015265583.1, WP_015265024.1, WP_015267122.1